One subsystem of EMBL GEMs Myroides guanonis DSM 26542, a genome-scale metabolic model of Myroides guanonis DSM 26542: 20 reactions and 15 genes.
The model file names no subsystems; reactions are grouped by the subsystem or pathway that their identifiers have in BiGG, VMH, KEGG or MetaCyc, so a group may be only a fragment of its pathway.

reaction | equation | compartment | EC | gene rule | PMID
Homoserine O trans acetylase | Acetyl-CoA + L-Homoserine <=> CoA + O Acetyl L homoserine | cytosol | 2.3.1.31 | WP_090679871.1 or WP_090679873.1 | -
O acetylhomoserine  thiol  lyase | Hydrogen sulfide + O Acetyl L homoserine => Acetate + H+ + L-Homocysteine | cytosol | 2.5.1.49 | WP_090678067.1 or WP_090679871.1 | -
Adenosylhomocysteinase | S-Adenosyl-L-homocysteine + H2O <=> Adenosine + L-Homocysteine | cytosol | 3.3.1.1 | WP_090679924.1 | -
Cystathionine beta synthase | L-Homocysteine + L-Serine => L-Cystathionine + H2O | cytosol | 4.2.1.22 | WP_090677891.1 or WP_090678771.1 | -
Cystathionine g lyase | L-Cystathionine + H2O => 2-Oxobutanoate + L-Cysteine + Ammonium | cytosol | 4.4.1.1 | WP_090678067.1 | -
Metb1 | L-Cysteine + O Acetyl L homoserine => Acetate + L-Cystathionine + H+ | cytosol | 2.5.1.48 | WP_090678067.1 | -
Cystathionine b-lyase | L-Cystathionine + H2O => L-Homocysteine + Ammonium + Pyruvate | cytosol | 4.4.1.8 | WP_090679871.1 | -
Methionine synthase | 5-Methyltetrahydrofolate + L-Homocysteine => H+ + L-Methionine + 5,6,7,8-Tetrahydrofolate | cytosol | 2.1.1.13 | WP_090679876.1 | -
Methionine adenosyltransferase | ATP + H2O + L-Methionine => S-Adenosyl-L-methionine + Phosphate + Diphosphate | cytosol | 2.5.1.6 | WP_090677616.1 | -
Cytosine 5 methyltransferase | S-Adenosyl-L-methionine + Cytosine <=> S-Adenosyl-L-homocysteine + H+ + 5-Methylcytosine | cytosol | 2.1.1.37 | - | -
Methionine g lyase | H2O + L-Methionine => 2-Oxobutanoate + Ammonium + Methanethiol | cytosol | 4.4.1.11 | WP_090678811.1 | -
Methionine oxidation (spontaneous) | Hydrogen peroxide + L-Methionine => H2O + L-Methionine Sulfoxide | cytosol | - | none (spontaneous) | -
L-methionine-S-oxide reductase | L-Methionine Sulfoxide + Reduced thioredoxin => H2O + L-Methionine + Oxidized thioredoxin | cytosol | 1.8.4.14 | WP_090677762.1 | -
Methionine oxidation 2 (spontaneous) | Hydrogen peroxide + L-Methionine => H2O + L-methionine-R-sulfoxide | cytosol | - | none (spontaneous) | -
L-methionine-R-sulfoxide reductase | L-methionine-R-sulfoxide + Reduced thioredoxin => H2O + L-Methionine + Oxidized thioredoxin | cytosol | 1.8.4.14 | WP_090678743.1 or (WP_090677526.1 and WP_090679543.1) or (WP_090678743.1 and WP_090679543.1) or (WP_090678743.1 and WP_090679857.1) or (WP_090678743.1 and WP_090680197.1) | -
METS | 5-Methyltetrahydrofolate + L-Homocysteine => L-Methionine + 5,6,7,8-Tetrahydrofolate | cytosol | 2.1.1.13 | WP_090679876.1 | -
O-succinylhomoserine lyase (L-cysteine) | L-Cysteine + O-Succinyl-L-homoserine => L-Cystathionine + H+ + Succinate | cytosol | 2.5.1.48 | WP_090678067.1 or WP_090679871.1 | -
Homoserine O-succinyltransferase | L-Homoserine + Succinyl-CoA => CoA + O-Succinyl-L-homoserine | cytosol | 2.3.1.46 | - | -
O-succinylhomoserine lyase (H2S) | Hydrogen sulfide + O-Succinyl-L-homoserine => H+ + L-Homocysteine + Succinate | cytosol | 2.5.1.48 | WP_090678067.1 or WP_090679871.1 | -
O succinylhomoserine lyase  elimination   reversible | H2O + O-Succinyl-L-homoserine => 2-Oxobutanoate + H+ + Ammonium + Succinate | cytosol | 4.2.99.9 | WP_090678067.1 | -

Subsystem: Methionine Metabolism